# Sphingopyxis sp. MG

Carbohydrate-active enzymes of this genome, by CAZy family (locus or protein name [GenBank protein]).
Taxonomy ID: 1866325
Lineage: cellular organisms; Bacteria; Pseudomonadati; Pseudomonadota; Alphaproteobacteria; Sphingomonadales; Sphingopyxidaceae; Sphingopyxis; unclassified Sphingopyxis
Glycoside Hydrolases (GH) in 18 proteins; GlycosylTransferases (GT) in 30 proteins; Polysaccharide Lyases (PL) in 1 proteins; Carbohydrate-Binding Modules (CBM) in 1 proteins

GH1 (1): C3E99_16470 [AVA16070.1]
GH3 (2): C3E99_04510 [AVA13206.1]; C3E99_09470 [AVA14037.1]
GH23 (5): C3E99_09240 [AVA13996.1]; C3E99_17035 [AVA15329.1]; C3E99_13250 [AVA14694.1]; C3E99_15800 [AVA16055.1]; C3E99_10105 [AVA15936.1]
GH25 (1): C3E99_06365 [AVA13518.1]
GH29 (1): C3E99_12850 [AVA14622.1]
GH102 (1): C3E99_00035 [AVA15690.1]
GH103 (1): C3E99_07850 [AVA15886.1]
GH108 (1): C3E99_05470 [AVA13369.1]
GH109 (1): C3E99_07580 [AVA13716.1]
GH130 (2): C3E99_13320 [AVA14706.1]; C3E99_14365 [AVA14877.1]
GH171 (1): C3E99_11150 [AVA14326.1]
GHnc (1): C3E99_19280 [AVA16204.1]
GT2 (4): C3E99_17425 [AVA15398.1]; C3E99_17415 [AVA15396.1]; C3E99_17420 [AVA15397.1]; C3E99_04320 [AVA15795.1]
GT4 (16): C3E99_13315 [AVA14705.1]; C3E99_07090 [AVA13635.1]; C3E99_04305 [AVA13175.1]; C3E99_17435 [AVA15399.1]; C3E99_05245 [AVA13332.1]; C3E99_06425 (fragment) [AVA15847.1]; C3E99_01000 [AVA12611.1]; C3E99_03515 [AVA13036.1]; C3E99_17410 [AVA15395.1]; C3E99_05670 [AVA13404.1]; C3E99_14370 [AVA14878.1]; C3E99_17440 [AVA15400.1]; C3E99_00870 [AVA12586.1]; C3E99_07265 [AVA13663.1]; C3E99_04280 [AVA13171.1]; C3E99_07060 [AVA13630.1]
GT26 (1): C3E99_17445 [AVA15401.1]
GT28 (1): C3E99_04180 (MurG) [AVA13152.1]
GT51 (5): C3E99_19065 [AVA15677.1]; C3E99_04265 [AVA13168.1]; C3E99_18360 [AVA15559.1]; C3E99_16090 (PbpC) [AVA15168.1]; C3E99_10175 [AVA14157.1]
GT119 (2): C3E99_09745 [AVA14086.1]; C3E99_04175 [AVA13151.1]
GT121 (1): C3E99_00865 [AVA12585.1]
PLnc (1): C3E99_13880 [AVA14799.1]
CBM50+CBM50 (1): C3E99_04675 [AVA13236.1]